Organism: Variimorphobacter saccharofermentans. Proteins placed by automatic annotation (unreviewed entries).

Sub-pathway: L-asparagine from L-aspartate (ammonia route)
Step 1 of 1: aspartate--ammonia ligase (EC 6.3.1.1). Genes: asnA (H0486_07040, A0A839JZJ6)
  L-aspartate + NH4(+) + ATP = L-asparagine + AMP + diphosphate + H(+) [RHEA:11372]

Pathway: L-asparagine biosynthesis (amino-acid biosynthesis) in Variimorphobacter saccharofermentans.
